Malonyl-CoA biosynthesis in Desulfitobacterium hafniense DCB-2

Class: Lipid metabolism. Proteins placed by automatic annotation (unreviewed entries).

Sub-pathway: malonyl-CoA from acetyl-CoA
Step 1 of 1: biotin carboxylase (EC 6.3.4.14). Genes: Dhaf_3507 (B8FQ64)
  N(6)-biotinyl-L-lysyl-[protein] + hydrogencarbonate + ATP = N(6)-carboxybiotinyl-L-lysyl-[protein] + ADP + phosphate + H(+) [RHEA:13501]
